Isopentenyl diphosphate biosynthesis via DXP pathway in Sandarakinorhabdus cyanobacteriorum

Class: Isoprenoid biosynthesis. Proteins placed by automatic annotation (unreviewed entries).

Sub-pathway: isopentenyl diphosphate from 1-deoxy-D-xylulose 5-phosphate
Step 1 of 6: 1-deoxy-D-xylulose-5-phosphate reductoisomerase (EC 1.1.1.267). Genes: dxr (CHU93_15875, A0A255Y536)
  2-C-methyl-D-erythritol 4-phosphate + NADP(+) = 1-deoxy-D-xylulose 5-phosphate + NADPH + H(+) [RHEA:13717]
Step 3 of 6: 4-(cytidine 5'-diphospho)-2-C-methyl-D-erythritol kinase (EC 2.7.1.148). Genes: ispE (CHU93_08260, A0A255YI09)
  4-CDP-2-C-methyl-D-erythritol + ATP = 4-CDP-2-C-methyl-D-erythritol 2-phosphate + ADP + H(+) [RHEA:18437]
Step 4 of 6: 2-C-methyl-D-erythritol 2,4-cyclodiphosphate synthase (EC 4.6.1.12); 2-C-methyl-D-erythritol 4-phosphate cytidylyltransferase (EC 2.7.7.60). Genes: ispDF (CHU93_09680, A0A255YI31)
  4-CDP-2-C-methyl-D-erythritol 2-phosphate = 2-C-methyl-D-erythritol 2,4-cyclic diphosphate + CMP [RHEA:23864]
  2-C-methyl-D-erythritol 4-phosphate + CTP + H(+) = 4-CDP-2-C-methyl-D-erythritol + diphosphate [RHEA:13429]
Step 5 of 6: (E)-4-hydroxy-3-methylbut-2-enyl-diphosphate synthase (flavodoxin) (EC 1.17.7.3). Genes: ispG (CHU93_01095, A0A255Z6N4)
  (2E)-4-hydroxy-3-methylbut-2-enyl diphosphate + oxidized [flavodoxin] + H2O + 2 H(+) = 2-C-methyl-D-erythritol 2,4-cyclic diphosphate + reduced [flavodoxin] [RHEA:43604]
Step 6 of 6: 4-hydroxy-3-methylbut-2-enyl diphosphate reductase (EC 1.17.7.4). Genes: ispH (CHU93_02645, A0A255YXV2)
  dimethylallyl diphosphate + 2 oxidized [2Fe-2S]-[ferredoxin] + H2O = (2E)-4-hydroxy-3-methylbut-2-enyl diphosphate + 2 reduced [2Fe-2S]-[ferredoxin] + 2 H(+) [RHEA:24825]
  isopentenyl diphosphate + 2 oxidized [2Fe-2S]-[ferredoxin] + H2O = (2E)-4-hydroxy-3-methylbut-2-enyl diphosphate + 2 reduced [2Fe-2S]-[ferredoxin] + 2 H(+) [RHEA:24488]
